A KEGG organism pathway
Organism: Piliocolobus tephrosceles (Ugandan red Colobus) (Eukaryotes > Animals > Mammals > Primates)
The steps and any description are KEGG's general ones. This genome's genes are matched to them by orthology.

## Interactions and regulation (reference wiring, genes placed by orthology)
  Key: -> activation, -| inhibition, => induced expression, =| repressed expression, --- binding, -+- dissociation, ..> indirect effect, -/- lost interaction, ... state change.
  Acetylcholine -> CHRNA6
  Nicotine --- CHRNA6
  4-Aminobutanoate -> GABRA5 group (GABRA5, GABRA3, GABRA6, GABRA1, GABRA2, GABRA4, GABRB3, GABRB2, GABRB1, GABRG3, GABRG1, GABRG2, GABRD, GABRE, GABRQ, GABRP, GABRR1, GABRR2, GABRR3)
  Acetylcholine -> CHRNA4/CHRNB2
  Nicotine --- CHRNA4/CHRNB2
  Acetylcholine -> CHRNA7
  Nicotine -> CHRNA7
  L-Glutamate -> GRIN1 group (GRIN1, GRIN2A, GRIN2B, GRIN2C, GRIN2D, GRIN3A, GRIN3B); GRIA1 group (GRIA1, GRIA2, GRIA3, GRIA4)

## Genes
  CACNA1A (111523866): voltage-dependent P/Q-type calcium channel subunit alpha-1A isoform X1 [K04344]
  CHRNA4 (111520498): neuronal acetylcholine receptor subunit alpha-4 isoform X2 [K04806]
  CHRNA6 (111544087): neuronal acetylcholine receptor subunit alpha-6 isoform X1 [K04808]
  CHRNA7 (111528821): neuronal acetylcholine receptor subunit alpha-7 isoform X1 [K04809]
  CHRNB2 (111543725): neuronal acetylcholine receptor subunit beta-2 [K04813]
  CACNA1B (111553106): voltage-dependent N-type calcium channel subunit alpha-1B isoform X1 [K04849]
  GABRA5 (111525116): gamma-aminobutyric acid receptor subunit alpha-5 [K05175]
  GABRA3 (111536014): gamma-aminobutyric acid receptor subunit alpha-3 [K05175]
  GABRA6 (111547128): gamma-aminobutyric acid receptor subunit alpha-6 isoform X2 [K05175]
  GABRA1 (111547189): gamma-aminobutyric acid receptor subunit alpha-1 [K05175]
  GABRA2 (111550846): gamma-aminobutyric acid receptor subunit alpha-2 isoform X1 [K05175]
  GABRA4 (111550897): gamma-aminobutyric acid receptor subunit alpha-4 isoform X1 [K05175]
  GABRB3 (111525125): gamma-aminobutyric acid receptor subunit beta-3 [K05181]
  GABRB2 (111547132): gamma-aminobutyric acid receptor subunit beta-2 isoform X1 [K05181]
  GABRB1 (111550895): gamma-aminobutyric acid receptor subunit beta-1 isoform X1 [K05181]
  GABRD (111544667): gamma-aminobutyric acid receptor subunit delta [K05184]
  GABRE (111536006): gamma-aminobutyric acid receptor subunit epsilon [K05185]
  GABRG3 (111525119): gamma-aminobutyric acid receptor subunit gamma-3 [K05186]
  GABRG1 (111530941): gamma-aminobutyric acid receptor subunit gamma-1 isoform X1 [K05186]
  GABRG2 (111547190): gamma-aminobutyric acid receptor subunit gamma-2 isoform X1 [K05186]
  GABRP (111547129): gamma-aminobutyric acid receptor subunit pi [K05189]
  GABRR1 (111538073): gamma-aminobutyric acid receptor subunit rho-1 isoform X1 [K05190]
  GABRR2 (111538074): gamma-aminobutyric acid receptor subunit rho-2 [K05190]
  GABRR3 (111545154): gamma-aminobutyric acid receptor subunit rho-3 [K05190]
  GABRQ (111536002): gamma-aminobutyric acid receptor subunit theta [K05192]
  GRIA1 (111552681): glutamate receptor 1 [K05197]
  GRIA2 (111553388): glutamate receptor 2 isoform X2 [K05198]
  GRIA3 (111536046): glutamate receptor 3 isoform X1 [K05199]
  GRIA4 (111540088): glutamate receptor 4 isoform X1 [K05200]
  GRIN1 (111553102): glutamate receptor ionotropic, NMDA 1 isoform X1 [K05208]
  GRIN2A (111551718): glutamate receptor ionotropic, NMDA 2A isoform X1 [K05209]
  GRIN2B (111552106): glutamate receptor ionotropic, NMDA 2B [K05210]
  GRIN2C (111542444): glutamate receptor ionotropic, NMDA 2C [K05211]
  GRIN2D (111520094): glutamate receptor ionotropic, NMDA 2D [K05212]
  GRIN3A (111536207): glutamate receptor ionotropic, NMDA 3A [K05213]
  GRIN3B (111526784): glutamate receptor ionotropic, NMDA 3B [K05214]
  SLC17A7 (111520049): MFS transporter, ACS family, solute carrier family 17 (sodium-dependent inorganic phosphate cotransporter), member 6/7/8 [K12302]
  SLC17A6 (111525875): MFS transporter, ACS family, solute carrier family 17 (sodium-dependent inorganic phosphate cotransporter), member 6/7/8 [K12302]
  SLC17A8 (111539254): MFS transporter, ACS family, solute carrier family 17 (sodium-dependent inorganic phosphate cotransporter), member 6/7/8 [K12302]
  SLC32A1 (111553305): solute carrier family 32 (vesicular inhibitory amino acid transporter) [K15015]

Name of this pathway: Nicotine addiction - Piliocolobus tephrosceles (Ugandan red Colobus)
KEGG pathway pteh05033
Class: Human Diseases > Substance dependence
